Organism: Helicobacter bilis ATCC 43879. Proteins placed by automatic annotation (unreviewed entries).

Sub-pathway: N(2)-acetyl-L-ornithine from L-glutamate
Step 1 of 4: amino-acid N-acetyltransferase (EC 2.3.1.1); glutamate N-acetyltransferase (EC 2.3.1.35). Genes: argJ (HRAG_01203, C3XGK7)
  L-glutamate + acetyl-CoA = N-acetyl-L-glutamate + CoA + H(+) [RHEA:24292]
  N(2)-acetyl-L-ornithine + L-glutamate = N-acetyl-L-glutamate + L-ornithine [RHEA:15349]
Step 2 of 4: acetylglutamate kinase (EC 2.7.2.8). Genes: argB (HRAG_01884, C3XIC3)
  N-acetyl-L-glutamate + ATP = N-acetyl-L-glutamyl 5-phosphate + ADP [RHEA:14629]
Step 3 of 4: N-acetyl-gamma-glutamyl-phosphate reductase (EC 1.2.1.38). Genes: argC (HRAG_01399, C3XH53)
  N-acetyl-L-glutamate 5-semialdehyde + phosphate + NADP(+) = N-acetyl-L-glutamyl 5-phosphate + NADPH + H(+) [RHEA:21588]

Sub-pathway: carbamoyl phosphate from bicarbonate
Step 1 of 1: carbamoyl-phosphate synthase (glutamine-hydrolyzing) (EC 6.3.5.5). Genes: carA (HRAG_01836, C3XIG1)
  hydrogencarbonate + L-glutamine + 2 ATP + H2O = carbamoyl phosphate + L-glutamate + 2 ADP + phosphate + 2 H(+) [RHEA:18633]
  L-glutamine + H2O = L-glutamate + NH4(+) [RHEA:15889]
Step 1 of 1: carbamoyl-phosphate synthase (glutamine-hydrolyzing) (EC 6.3.5.5); carbamoyl-phosphate synthase (ammonia) (EC 6.3.4.16). Genes: carB (HRAG_00915, C3XFR9)
  hydrogencarbonate + L-glutamine + 2 ATP + H2O = carbamoyl phosphate + L-glutamate + 2 ADP + phosphate + 2 H(+) [RHEA:18633]
  hydrogencarbonate + NH4(+) + 2 ATP = carbamoyl phosphate + 2 ADP + phosphate + 2 H(+) [RHEA:18029]

Sub-pathway: L-arginine from L-ornithine and carbamoyl phosphate
Step 2 of 3: argininosuccinate synthase (EC 6.3.4.5). Genes: argG (HRAG_01779, C3XI83)
  L-citrulline + L-aspartate + ATP = 2-(N(omega)-L-arginino)succinate + AMP + diphosphate + H(+) [RHEA:10932]
Step 3 of 3: argininosuccinate lyase (EC 4.3.2.1). Genes: argH (HRAG_00672, C3XF26)
  2-(N(omega)-L-arginino)succinate = fumarate + L-arginine [RHEA:24020]

Pathway: L-arginine biosynthesis (amino-acid biosynthesis) in Helicobacter bilis ATCC 43879.
